Pathway: Ribosome - Duganella dendranthematis
KEGG pathway dug03010
Organism: Duganella dendranthematis (Prokaryotes > Bacteria > Betaproteobacteria > Duganella)
Derived from the reference map by orthology, which does not show that the pathway is active here.
Class: Genetic Information Processing > Translation

Genes
- HH213_09270: 16S ribosomal RNA [K01977]
- HH213_09320: 16S ribosomal RNA [K01977]
- HH213_09355: 16S ribosomal RNA [K01977]
- HH213_14685: 16S ribosomal RNA [K01977]
- HH213_14740: 16S ribosomal RNA [K01977]
- HH213_14850: 16S ribosomal RNA [K01977]
- HH213_19830: 16S ribosomal RNA [K01977]
- HH213_09265: 23S ribosomal RNA [K01980]
- HH213_09305: 23S ribosomal RNA [K01980]
- HH213_09340: 23S ribosomal RNA [K01980]
- HH213_14700: 23S ribosomal RNA [K01980]
- HH213_14745: 23S ribosomal RNA [K01980]
- HH213_14855: 23S ribosomal RNA [K01980]
- HH213_19845: 23S ribosomal RNA [K01980]
- rrf (HH213_09260): 5S ribosomal RNA [K01985]
- rrf (HH213_09300): 5S ribosomal RNA [K01985]
- rrf (HH213_09335): 5S ribosomal RNA [K01985]
- rrf (HH213_14705): 5S ribosomal RNA [K01985]
- rrf (HH213_14750): 5S ribosomal RNA [K01985]
- rrf (HH213_14860): 5S ribosomal RNA [K01985]
- rrf (HH213_19850): 5S ribosomal RNA [K01985]
- rpsA (HH213_19035): 30S ribosomal protein S1 [K02945]
- rpsB (HH213_27375): 30S ribosomal protein S2 [K02967]
- rpsC (HH213_13210): 30S ribosomal protein S3 [K02982]
- rpsD (HH213_13305): 30S ribosomal protein S4 [K02986]
- rpsE (HH213_13265): 30S ribosomal protein S5 [K02988]
- rpsF (HH213_03120): 30S ribosomal protein S6 [K02990]
- rpsG (HH213_13125): 30S ribosomal protein S7 [K02992]
- rpsH (HH213_13250): 30S ribosomal protein S8 [K02994]
- rpsI (HH213_15505): 30S ribosomal protein S9 [K02996]
- rpsJ (HH213_13140): 30S ribosomal protein S10 [K02946]
- rpsK (HH213_13300): 30S ribosomal protein S11 [K02948]
- rpsL (HH213_13120): 30S ribosomal protein S12 [K02950]
- rpsM (HH213_13295): 30S ribosomal protein S13 [K02952]
- rpsN (HH213_13245): 30S ribosomal protein S14 [K02954]
- rpsO (HH213_01860): 30S ribosomal protein S15 [K02956]
- rpsP (HH213_18630): 30S ribosomal protein S16 [K02959]
- rpsQ (HH213_13225): 30S ribosomal protein S17 [K02961]
- HH213_03110: 30S ribosomal protein S18 [K02963]
- rpsS (HH213_13200): 30S ribosomal protein S19 [K02965]
- rpsT (HH213_19555): 30S ribosomal protein S20 [K02968]
- HH213_06135: 30S ribosomal protein S21 [K02970]
- rplA (HH213_12780): 50S ribosomal protein L1 [K02863]
- rplB (HH213_13195): 50S ribosomal protein L2 [K02886]
- rplC (HH213_13180): 50S ribosomal protein L3 [K02906]
- rplD (HH213_13185): 50S ribosomal protein L4 [K02926]
- rplE (HH213_13240): 50S ribosomal protein L5 [K02931]
- rplF (HH213_13255): 50S ribosomal protein L6 [K02933]
- HH213_03105: 50S ribosomal protein L9 [K02939]
- rplJ (HH213_12785): 50S ribosomal protein L10 [K02864]
- rplK (HH213_12775): 50S ribosomal protein L11 [K02867]
- rplL (HH213_12790): 50S ribosomal protein L7/L12 [K02935]
- rplM (HH213_15500): 50S ribosomal protein L13 [K02871]
- rplN (HH213_13230): 50S ribosomal protein L14 [K02874]
- rplO (HH213_13275): 50S ribosomal protein L15 [K02876]
- rplP (HH213_13215): 50S ribosomal protein L16 [K02878]
- rplQ (HH213_13315): 50S ribosomal protein L17 [K02879]
- rplR (HH213_13260): 50S ribosomal protein L18 [K02881]
- rplS (HH213_18645): 50S ribosomal protein L19 [K02884]
- rplT (HH213_27720): 50S ribosomal protein L20 [K02887]
- rplU (HH213_17415): 50S ribosomal protein L21 [K02888]
- rplV (HH213_13205): 50S ribosomal protein L22 [K02890]
- rplW (HH213_13190): 50S ribosomal protein L23 [K02892]
- rplX (HH213_13235): 50S ribosomal protein L24 [K02895]
- HH213_13520: 50S ribosomal protein L25/general stress protein Ctc [K02897]
- rpmA (HH213_17420): 50S ribosomal protein L27 [K02899]
- rpmB (HH213_04765): 50S ribosomal protein L28 [K02902]
- rpmC (HH213_13220): 50S ribosomal protein L29 [K02904]
- rpmD (HH213_13270): 50S ribosomal protein L30 [K02907]
- HH213_07385: type B 50S ribosomal protein L31 [K02909]
- rpmF (HH213_00405): 50S ribosomal protein L32 [K02911]
- rpmG (HH213_04770): 50S ribosomal protein L33 [K02913]
- rpmH (HH213_09465): 50S ribosomal protein L34 [K02914]
- rpmI (HH213_27725): 50S ribosomal protein L35 [K02916]
- rpmJ (HH213_13290): 50S ribosomal protein L36 [K02919]
